# DNA damage response > nucleotide excision repair (NER) > DNA repair endonuclease (XPG)

Organism: Coffea canephora
Source: MapMan bin assignment (PLAZA 5.0)

Genes assigned to this bin (1):
- Cc07_g02460

Identifier: 14.6.5
Parent bin: DNA damage response > nucleotide excision repair (NER)
